D-alanine biosynthesis in Pelosinus propionicus DSM 13327

Class: Amino-acid biosynthesis. Proteins placed by automatic annotation (unreviewed entries).

Sub-pathway: D-alanine from L-alanine
Step 1 of 1: alanine racemase (EC 5.1.1.1). Genes: SAMN04490355_100460 (A0A1I4HLV4), SAMN04490355_102711 (A0A1I4LUE0)
  L-alanine = D-alanine [RHEA:20249]
